Organism: Virgisporangium aurantiacum. Proteins placed by automatic annotation (unreviewed entries).

Member: apolipoprotein N-acyltransferase (EC 2.3.1.269). Genes: lnt (Vau01_041100, A0A8J3Z3F4)
  N-terminal S-1,2-diacyl-sn-glyceryl-L-cysteinyl-[lipoprotein] + a glycerophospholipid = N-acyl-S-1,2-diacyl-sn-glyceryl-L-cysteinyl-[lipoprotein] + a 2-acyl-sn-glycero-3-phospholipid + H(+) [RHEA:48228]

Pathway: lipoprotein biosynthesis (N-acyl transfer) (protein modification) in Virgisporangium aurantiacum.
